Siroheme biosynthesis in Paramagnetospirillum caucaseum

Class: Porphyrin-containing compound metabolism. Proteins placed by automatic annotation (unreviewed entries).

Other members. Genes: H261_04465 (M2YDX8), H261_09989 (M2ZS16), H261_00120 (M2ZWZ3)
